# RNA processing > pre-mRNA splicing > spliceosome-associated non-snRNP factor activities > splicing factor (NSR)

Organism: Brassica napus
Source: MapMan bin assignment (PLAZA 5.0)

Genes assigned to this bin (6):
A06p17360 A07p15200 A07p42520 C05p20190 C06p51080 C07p22320

Identifier: 16.2.6.6
Parent bin: RNA processing > pre-mRNA splicing > spliceosome-associated non-snRNP factor activities
